Organism: Desulfofarcimen acetoxidans DSM 771, genome GCF_000024205.1 (Clostridia); 6 of 11 orthologous groups of one pathway present.

- Cdd, Cytidine deaminase (COG0295; EC 3.5.4.5): DTOX_RS14885 (WP_015758511.1, 130 aa)
  (1) cytidine + H2O + H(+) = uridine + NH4(+). (2) 2'-deoxycytidine + H2O + H(+) = 2'-deoxyuridine + NH4(+)
- SsnA, Cytosine deaminase (COG0402; EC 3.5.4.1): DTOX_RS05730 (WP_015756789.1, 434 aa)
  cytosine + H2O + H(+) = uracil + NH4(+)
- Upp, Uracil phosphoribosyltransferase (COG0035; EC 2.4.2.9): DTOX_RS17095 (WP_015758934.1, 212 aa)
  UMP + diphosphate = 5-phospho-alpha-D-ribose 1-diphosphate + uracil
- PyrR, Uracil phosphoribosyltransferase (COG2065; EC 2.4.2.9): DTOX_RS11530 (WP_015757868.1, 181 aa)
  UMP + diphosphate = 5-phospho-alpha-D-ribose 1-diphosphate + uracil
- Udk, Uridine kinase (COG0572; EC 2.7.1.48): DTOX_RS15335 (WP_015758596.1, 552 aa)
  (1) uridine + ATP = UMP + ADP + H(+). (2) cytidine + ATP = CMP + ADP + H(+)
- DeoA, Thymidine phosphorylase (COG0213; EC 2.4.2.4): DTOX_RS10120 (WP_015757587.1, 438 aa)
  thymidine + phosphate = 2-deoxy-alpha-D-ribose 1-phosphate + thymine
Not found in this genome: NrdB (COG0208), NrdA (COG0209), Tdk (COG1435), Udp (COG2820), URH1 (COG1957)

Pathway or system: Pyrimidine salvage.
